# Enzyme classification > EC_1 oxidoreductases > EC_1.13 oxidoreductase acting on single donor with incorporation of molecular oxygen (oxygenase)

Organism: Chlamydomonas reinhardtii
Source: MapMan bin assignment (PLAZA 5.0)

Genes assigned to this bin (3):
- CHLRE_03g149650v5 (uncharacterized protein)
- CHLRE_08g365825v5 (uncharacterized protein)
- CHLRE_12g512300v5 (uncharacterized protein)

Identifier: 50.1.12
Parent bin: Enzyme classification > EC_1 oxidoreductases
